Teichoic acid biosynthesis - Rhodococcus globerulus
KEGG pathway rgo00552
Organism: Rhodococcus globerulus (Prokaryotes > Bacteria > Actinomycetota > Rhodococcus)
Genes are placed on KEGG's reference pathway by orthology. The organism may not use every step.
Class: Metabolism > Glycan biosynthesis and metabolism

## Reactions
di-trans,poly-cis-Undecaprenyl diphosphate => di-trans,poly-cis-Undecaprenyl phosphate. di-trans,poly-cis-Undecaprenyl diphosphate + H2O <=> di-trans,poly-cis-Undecaprenyl phosphate + Orthophosphate (R05627, EC 3.6.1.27). Catalysed by undecaprenyl-diphosphatase: KYT97_04705.
UDP-N-acetyl-D-glucosamine + di-trans,poly-cis-Undecaprenyl phosphate => N-Acetyl-alpha-D-glucosaminyl-diphospho-ditrans,octacis-undecaprenol. UDP-N-acetyl-D-glucosamine + di-trans,poly-cis-Undecaprenyl phosphate <=> N-Acetyl-alpha-D-glucosaminyl-diphospho-ditrans,octacis-undecaprenol + UMP (R12859, EC 2.7.8.33). Catalysed by UDP-GlcNAc:undecaprenyl-phosphate/decaprenyl-phosphate GlcNAc-1-phosphate transferase: KYT97_26755.
